Organism: Phyllostachys edulis
Source: MapMan bin assignment (PLAZA 5.0)

PAF1C initiation and complex (15):
PH02Gene02559, PH02Gene05364, PH02Gene18080, PH02Gene18511, PH02Gene19113, PH02Gene22757, PH02Gene27695, PH02Gene29501, PH02Gene29593, PH02Gene35061, PH02Gene44994, PH02Gene47097, PH02Gene48257, PH02Gene49486, PH02Gene49974

ELONGATOR complex (11):
PH02Gene00108, PH02Gene03248, PH02Gene06993, PH02Gene11205, PH02Gene11322, PH02Gene11909, PH02Gene18606, PH02Gene18851, PH02Gene23872, PH02Gene27087, PH02Gene45764

SPT4-SPT5 complex (5):
PH02Gene02599, PH02Gene18223, PH02Gene21365, PH02Gene31685, PH02Gene40722

SPT6-IWS1 complex (3):
PH02Gene04080, PH02Gene28758, PH02Gene41547

Regulatory protein (1):
PH02Gene38975

TFIIs factor (4):
PH02Gene25065, PH02Gene41073, PH02Gene15144, PH02Gene34770

MapMan bin: RNA biosynthesis > RNA polymerase II-dependent transcription > transcription elongation
Identifier: 15.3.5
Parent bin: RNA biosynthesis > RNA polymerase II-dependent transcription
Child terms with annotated genes: RNA biosynthesis > RNA polymerase II-dependent transcription > transcription elongation > PAF1C transcription initiation and elongation complex (15); RNA biosynthesis > RNA polymerase II-dependent transcription > transcription elongation > ELONGATOR transcription elongation complex (11); RNA biosynthesis > RNA polymerase II-dependent transcription > transcription elongation > SPT4-SPT5 transcription elongation complex (5); RNA biosynthesis > RNA polymerase II-dependent transcription > transcription elongation > SPT6-IWS1 transcription elongation complex (3); RNA biosynthesis > RNA polymerase II-dependent transcription > transcription elongation > regulatory protein (MINIYO) (1); RNA biosynthesis > RNA polymerase II-dependent transcription > transcription elongation > TFIIs transcription elongation factor (4)
